Isopentenyl diphosphate biosynthesis via mevalonate pathway in Amblyomma maculatum

Class: Isoprenoid biosynthesis. Proteins placed by automatic annotation (unreviewed entries).

Other members. Genes: G3MQM8
